EMBL GEMs Leptolyngbya ohadii IS1: 4 hydroxyphenylacetate catabolism
Organism: Leptolyngbya ohadii IS1
5 reactions and 2 genes.
The model file names no subsystems; reactions are grouped by the subsystem or pathway that their identifiers have in BiGG, VMH, KEGG or MetaCyc, so a group may be only a fragment of its pathway.

1. 3 4 dihydroxyphenylacetate 2 3 dioxygenase (DHPDO), EC 1.13.11.15
   O2 + 3-4-Dihydroxyphenylacetate => H+ + 2-Hydroxy-5-carboxymethylmuconate-Semialdehyde  (cytosol)

2. 4 carboxy 2 hydroxymuconate 6 semialdehyde dehydrogenase (CMCMSAD), EC 1.2.1.60
   H2O + NAD+ + 2-Hydroxy-5-carboxymethylmuconate-Semialdehyde => 2 H+ + NADH + 5-Carboxymethyl-2-hydroxymuconate  (cytosol)
   Genes: WP_088892121.1

3. 5 carboxy 2 oxohept 3 enedioate decarboxylation (OPTCCL)
   H+ + 5-Carboxy-2-oxohept-3-enedioate => CO2 + 2-Hydroxyhepta-2-4-dienedioate  (cytosol)
   Genes: WP_088892243.1

4. 2hh24dd hydratase (2HH24DDH)
   H2O + 2-Hydroxyhepta-2-4-dienedioate => 4-Hydroxy-2-ketopimelate  (cytosol)

5. 4h2kpi Lyase (4H2KPILY), EC 4.1.2.52
   4-Hydroxy-2-ketopimelate => Pyruvate + Succinic semialdehyde  (cytosol)

Genes: WP_088892121.1, WP_088892243.1